Organism: Chryseobacterium oleae. Proteins placed by automatic annotation (unreviewed entries).

Sub-pathway: CTP from cytidine
Step 1 of 3: uridine/cytidine kinase (EC 2.7.1.48). Genes: SAMN05421594_0094 (A0A1I4VAZ1)
  cytidine + ATP = CMP + ADP + H(+) [RHEA:24674]
  uridine + ATP = UMP + ADP + H(+) [RHEA:16825]

Pathway: CTP biosynthesis via salvage pathway (pyrimidine metabolism) in Chryseobacterium oleae.
